Protein translocation > chloroplast > thylakoid membrane Sec1 translocation system > component SecA1
Physcomitrium patens, MapMan bin assignment (MapMan store resource 542)

Identifier: 23.1.5.1
Parent bin: Protein translocation > chloroplast > thylakoid membrane Sec1 translocation system

Genes assigned to this bin (1):
- pp3c20_6050v3.1
